Mismatch repair - Metabacillus sp. B2-18
KEGG pathway mebz03430
Organism: Metabacillus sp. B2-18 (Prokaryotes > Bacteria > Bacilli > Metabacillus)
Projected from a reference pathway through KEGG orthologs, so not all of it need apply to this organism.
Class: Genetic Information Processing > Replication and repair

DNA mismatch repair (MMR) is a highly conserved biological pathway that plays a key role in maintaining genomic stability. MMR corrects DNA mismatches generated during DNA replication, thereby preventing mutations from becoming permanent in dividing cells. MMR also suppresses homologous recombination and was recently shown to play a role in DNA damage signaling. Defects in MMR are associated with genome-wide instability, predisposition to certain types of cancer including HNPCC, resistance to certain chemotherapeutic agents, and abnormalities in meiosis and sterility in mammalian systems. The Escherichia coli MMR pathway has been extensively studied and is well characterized. In E. coli, the mismatch-activated MutS-MutL-ATP complex licenses MutH to incise the nearest unmethylated GATC sequence. UvrD and an exonuclease generate a gap. This gap is filled by pol III and DNA ligase. The GATC sites are then methylated by Dam. Several human MMR proteins have been identified based on their homology to E. coli MMR proteins. These include human homologs of MutS and MutL. Although E. coli MutS and MutL proteins are homodimers, human MutS and MutL homologs are heterodimers. The role of hemimethylated dGATC sites as a signal for strand discrimination is not conserved from E. coli to human. Human MMR is presumed to be nick-directed in vivo, and is thought to discriminate daughter and template strands using a strand-specific nick.

## Genes
* mutS (LPC09_10305): DNA mismatch repair protein MutS [K03555]
* LPC09_18635: endonuclease MutS2 [K07456]
* LPC09_21125: endonuclease MutS2 [K07456]
* mutL (LPC09_10310): DNA mismatch repair endonuclease MutL [K03572]
* pcrA (LPC09_01735): DNA helicase PcrA [K03657; EC 5.6.2.4]
* LPC09_05035: ATP-dependent helicase [K03657; EC 5.6.2.4]
* LPC09_12365: UvrD-helicase domain-containing protein [K03657; EC 5.6.2.4]
* LPC09_14990: UvrD-helicase domain-containing protein [K03657; EC 5.6.2.4]
* xseA (LPC09_16945): exodeoxyribonuclease VII large subunit [K03601; EC 3.1.11.6]
* LPC09_16940: exodeoxyribonuclease VII small subunit [K03602; EC 3.1.11.6]
* recJ (LPC09_18085): single-stranded-DNA-specific exonuclease RecJ [K07462; EC 3.1.-.-]
* ssb (LPC09_24030): single-stranded DNA-binding protein [K03111]
* ssb (LPC09_25505): single-stranded DNA-binding protein [K03111]
* LPC09_25815: single-stranded DNA-binding protein [K03111]
* dnaE (LPC09_18865): DNA polymerase III subunit alpha [K02337; EC 2.7.7.7]
* LPC09_09875: PolC-type DNA polymerase III [K03763; EC 2.7.7.7]
* dnaN (LPC09_00010): DNA polymerase III subunit beta [K02338; EC 2.7.7.7]
* dnaN (LPC09_26670): DNA polymerase III subunit beta [K02338; EC 2.7.7.7]
* dnaX (LPC09_00135): DNA polymerase III subunit gamma/tau [K02343; EC 2.7.7.7]
* holA (LPC09_17815): DNA polymerase III subunit delta [K02340; EC 2.7.7.7]
* holB (LPC09_00210): DNA polymerase III subunit delta' [K02341; EC 2.7.7.7]
* LPC09_08535: 3'-5' exoribonuclease [K02342; EC 2.7.7.7]
* LPC09_14775: 3'-5' exoribonuclease [K02342; EC 2.7.7.7]
* ligA (LPC09_01740): NAD-dependent DNA ligase LigA [K01972; EC 6.5.1.2]
